Pentose phosphate pathway in Peribacillus deserti

Class: Carbohydrate degradation. Proteins placed by automatic annotation (unreviewed entries).

Sub-pathway: D-ribose 5-phosphate from D-ribulose 5-phosphate (non-oxidative stage)
Step 1 of 1: ribose-5-phosphate isomerase (EC 5.3.1.6). Genes: rpiA (CUU66_22235, A0A2N5M0D2)
  aldehydo-D-ribose 5-phosphate = D-ribulose 5-phosphate [RHEA:14657]

Sub-pathway: D-glyceraldehyde 3-phosphate and beta-D-fructose 6-phosphate from D-ribose 5-phosphate and D-xylulose 5-phosphate (non-oxidative stage)
Step 2 of 3: transaldolase (EC 2.2.1.2). Genes: fsa (CUU66_00485, A0A2N5MBF2)
  D-sedoheptulose 7-phosphate + D-glyceraldehyde 3-phosphate = D-erythrose 4-phosphate + beta-D-fructose 6-phosphate [RHEA:17053]

Sub-pathway: D-ribulose 5-phosphate from D-glucose 6-phosphate (oxidative stage)
Step 1 of 3: glucose-6-phosphate dehydrogenase (NADP(+)) (EC 1.1.1.49); glucose-6-phosphate dehydrogenase [NAD(P)(+)] (EC 1.1.1.363). Genes: zwf (CUU66_18640, A0A2N5M1T9), zwf (CUU66_02385, A0A2N5MAS3)
  D-glucose 6-phosphate + NADP(+) = 6-phospho-D-glucono-1,5-lactone + NADPH + H(+) [RHEA:15841]
Step 3 of 3: phosphogluconate dehydrogenase (NADP(+)-dependent, decarboxylating) (EC 1.1.1.44). Genes: CUU66_21645 (A0A2N5M0G3)
  6-phospho-D-gluconate + NADP(+) = D-ribulose 5-phosphate + CO2 + NADPH [RHEA:10116]
